# Purine metabolism - Alicyclobacillus sp. SO9
KEGG pathway alic00230
Organism: Alicyclobacillus sp. SO9 (Prokaryotes > Bacteria > Bacilli > Alicyclobacillus)
Derived from the reference map by orthology, which does not show that the pathway is active here.
Only part of this genome's gene assignments is listed here.
Class: Metabolism > Nucleotide metabolism

De novo purine biosynthesis, PRPP + glutamine => IMP (module M00048, complete in this genome)
1) 5-Phospho-alpha-D-ribose 1-diphosphate + L-Glutamine => 5-Phosphoribosylamine. Reaction R01072.
2) 5-Phosphoribosylamine => 5'-Phosphoribosylglycinamide. ATP + 5-Phosphoribosylamine + Glycine <=> ADP + Orthophosphate + 5'-Phosphoribosylglycinamide (R04144, EC 6.3.4.13). Catalysed by phosphoribosylamine---glycine ligase: purD (GI364_22320).
3) 5'-Phosphoribosylglycinamide => 5'-Phosphoribosyl-N-formylglycinamide. 10-Formyltetrahydrofolate + 5'-Phosphoribosylglycinamide <=> Tetrahydrofolate + 5'-Phosphoribosyl-N-formylglycinamide (R04325, EC 2.1.2.2). Catalysed by phosphoribosylglycinamide formyltransferase 1: purN (GI364_22330).
4) 5'-Phosphoribosyl-N-formylglycinamide => 2-(Formamido)-N1-(5'-phosphoribosyl)acetamidine. ATP + 5'-Phosphoribosyl-N-formylglycinamide + L-Glutamine + H2O <=> ADP + Orthophosphate + 2-(Formamido)-N1-(5'-phosphoribosyl)acetamidine + L-Glutamate (R04463, EC 6.3.5.3). Catalysed by phosphoribosylformylglycinamidine synthase subunit PurS: purS (GI364_22355); phosphoribosylformylglycinamidine synthase subunit PurQ / glutaminase: purQ (GI364_22350); phosphoribosylformylglycinamidine synthase subunit PurL: purL (GI364_22345).
5) 2-(Formamido)-N1-(5'-phosphoribosyl)acetamidine => Aminoimidazole ribotide. ATP + 2-(Formamido)-N1-(5'-phosphoribosyl)acetamidine <=> ADP + Orthophosphate + Aminoimidazole ribotide (R04208, EC 6.3.3.1). Catalysed by phosphoribosylformylglycinamidine cyclo-ligase: GI364_22335.
6) Aminoimidazole ribotide => 5-Carboxyamino-1-(5-phospho-D-ribosyl)imidazole. ATP + Aminoimidazole ribotide + HCO3- <=> ADP + Orthophosphate + 5-Carboxyamino-1-(5-phospho-D-ribosyl)imidazole (R07404, EC 6.3.4.18). Catalysed by 5-(carboxyamino)imidazole ribonucleotide synthase: purK (GI364_14325).
7) 5-Carboxyamino-1-(5-phospho-D-ribosyl)imidazole <=> 1-(5-Phospho-D-ribosyl)-5-amino-4-imidazolecarboxylate (R07405, EC 5.4.99.18). Catalysed by 5-(carboxyamino)imidazole ribonucleotide mutase: purE (GI364_14320).
8) 1-(5-Phospho-D-ribosyl)-5-amino-4-imidazolecarboxylate <=> 1-(5'-Phosphoribosyl)-5-amino-4-(N-succinocarboxamide)-imidazole. Reaction R04591.
9) 1-(5'-Phosphoribosyl)-5-amino-4-(N-succinocarboxamide)-imidazole <=> 1-(5'-Phosphoribosyl)-5-amino-4-imidazolecarboxamide. 1-(5'-Phosphoribosyl)-5-amino-4-(N-succinocarboxamide)-imidazole <=> Fumarate + 1-(5'-Phosphoribosyl)-5-amino-4-imidazolecarboxamide (R04559, EC 4.3.2.2). Catalysed by adenylosuccinate lyase: purB (GI364_22365).
10) 1-(5'-Phosphoribosyl)-5-amino-4-imidazolecarboxamide => 1-(5'-Phosphoribosyl)-5-formamido-4-imidazolecarboxamide. 10-Formyltetrahydrofolate + 1-(5'-Phosphoribosyl)-5-amino-4-imidazolecarboxamide <=> Tetrahydrofolate + 1-(5'-Phosphoribosyl)-5-formamido-4-imidazolecarboxamide (R04560, EC 2.1.2.3). Catalysed by phosphoribosylaminoimidazolecarboxamide formyltransferase / IMP cyclohydrolase: purH (GI364_22325).
11) 1-(5'-Phosphoribosyl)-5-formamido-4-imidazolecarboxamide <=> IMP. IMP + H2O <=> 1-(5'-Phosphoribosyl)-5-formamido-4-imidazolecarboxamide (R01127, EC 3.5.4.10). Catalysed by phosphoribosylaminoimidazolecarboxamide formyltransferase / IMP cyclohydrolase: purH.

Guanine ribonucleotide biosynthesis, IMP => GDP,GTP (module M00050, complete in this genome)
1) IMP => Xanthosine 5'-phosphate. IMP + NAD+ + H2O <=> Xanthosine 5'-phosphate + NADH + H+ (R01130, EC 1.1.1.205). Catalysed by IMP dehydrogenase: guaB (GI364_00070).
2) Xanthosine 5'-phosphate => GMP. ATP + Xanthosine 5'-phosphate + Ammonia <=> AMP + Diphosphate + GMP (R01230, EC 6.3.5.2). Catalysed by GMP synthase (glutamine-hydrolysing): guaA (GI364_22455). Alternatively: ATP + Xanthosine 5'-phosphate + L-Glutamine + H2O <=> AMP + Diphosphate + GMP + L-Glutamate (R01231, EC 6.3.5.2). Catalysed by GMP synthase (glutamine-hydrolysing): guaA.
3) GMP <=> GDP. ATP + GMP <=> ADP + GDP (R00332, EC 2.7.4.8). Catalysed by guanylate kinase: gmk (GI364_10285).
4) GDP <=> GTP. ATP + GDP <=> ADP + GTP (R00330, EC 2.7.4.6). Catalysed by nucleoside-diphosphate kinase: ndk (GI364_12415).

Adenine ribonucleotide biosynthesis, IMP => ADP,ATP (module M00049, complete in this genome)
1) IMP => N6-(1,2-Dicarboxyethyl)-AMP. Reaction R01135.
2) N6-(1,2-Dicarboxyethyl)-AMP => AMP. N6-(1,2-Dicarboxyethyl)-AMP <=> Fumarate + AMP (R01083, EC 4.3.2.2). Catalysed by adenylosuccinate lyase: purB.
3) AMP <=> ADP. Reaction R00127 or R00333.
4) ADP <=> ATP. ATP + NDP <=> ADP + Nucleoside triphosphate (R00331, EC 2.7.4.6). Catalysed by nucleoside-diphosphate kinase: ndk.

Adenine ribonucleotide degradation, AMP => Urate (module M00958, partly present)
1) AMP => IMP. Reaction R00181.
2) IMP => Inosine. IMP + H2O <=> Inosine + Orthophosphate (R01126, EC 3.1.3.5). Catalysed by 5'-nucleotidase: GI364_15100; 5'/3'-nucleotidase: surE (GI364_12140).
3) From the substrate of step 1: AMP => Adenosine. AMP + H2O <=> Adenosine + Orthophosphate (R00183, EC 3.1.3.5). Catalysed by 5'-nucleotidase: GI364_15100; 5'/3'-nucleotidase: surE.
4) Adenosine => Inosine. Adenosine + H2O <=> Inosine + Ammonia (R01560, EC 3.5.4.4). Catalysed by purine-nucleoside/S-methyl-5'-thioadenosine phosphorylase / adenosine deaminase: pgeF (GI364_10175).
5) Inosine <=> Hypoxanthine. Inosine + Orthophosphate <=> Hypoxanthine + alpha-D-Ribose 1-phosphate (R01863, EC 2.4.2.1). Catalysed by purine-nucleoside/S-methyl-5'-thioadenosine phosphorylase / adenosine deaminase: pgeF.
6) Hypoxanthine => Xanthine. Reaction R01768 or R01769.
7) Xanthine => Urate. Reaction R02103 or R02107.

Guanine ribonucleotide degradation, GMP => Urate (module M00959, partly present)
1) GMP => Guanosine. GMP + H2O <=> Guanosine + Orthophosphate (R01227, EC 3.1.3.5). Catalysed by 5'-nucleotidase: GI364_15100; 5'/3'-nucleotidase: surE.
2) Guanosine <=> Guanine. Guanosine + Orthophosphate <=> Guanine + alpha-D-Ribose 1-phosphate (R02147, EC 2.4.2.1). Catalysed by purine-nucleoside/S-methyl-5'-thioadenosine phosphorylase / adenosine deaminase: pgeF.
3) Guanine => Xanthine. Reaction R01676.
4) Xanthine => Urate. Reaction R02103 or R02107.

Further reactions
  Hypoxanthine => IMP. IMP + Diphosphate <=> Hypoxanthine + 5-Phospho-alpha-D-ribose 1-diphosphate (R01132, EC 2.4.2.8). Catalysed by hypoxanthine phosphoribosyltransferase: hpt (GI364_02675).
  dADP <=> dATP. ATP + dADP <=> ADP + dATP (R01137, EC 2.7.4.6). Catalysed by nucleoside-diphosphate kinase: ndk.
  dAMP <=> Deoxyadenosine. dAMP + H2O <=> Deoxyadenosine + Orthophosphate (R02088, EC 3.1.3.5). Catalysed by 5'-nucleotidase: GI364_15100; 5'/3'-nucleotidase: surE.
  Adenosine <=> Adenine. Adenosine + Orthophosphate <=> Adenine + alpha-D-Ribose 1-phosphate (R01561, EC 2.4.2.1). Catalysed by purine-nucleoside/S-methyl-5'-thioadenosine phosphorylase / adenosine deaminase: pgeF.
  Xanthine => Xanthosine 5'-phosphate. Xanthosine 5'-phosphate + Diphosphate <=> Xanthine + 5-Phospho-alpha-D-ribose 1-diphosphate (R02142, EC 2.4.2.22, 2.4.2.8). Catalysed by hypoxanthine phosphoribosyltransferase: hpt; xanthine phosphoribosyltransferase: GI364_04990.
  Xanthosine 5'-phosphate => Xanthosine. Xanthosine 5'-phosphate + H2O <=> Xanthosine + Orthophosphate (R02719, EC 3.1.3.5). Catalysed by 5'-nucleotidase: GI364_15100; 5'/3'-nucleotidase: surE.
  Guanine => GMP. GMP + Diphosphate <=> Guanine + 5-Phospho-alpha-D-ribose 1-diphosphate (R01229, EC 2.4.2.22, 2.4.2.8). Catalysed by hypoxanthine phosphoribosyltransferase: hpt; xanthine phosphoribosyltransferase: GI364_04990.
  dGDP <=> dGTP. ATP + dGDP <=> ADP + dGTP (R01857, EC 2.7.4.6). Catalysed by nucleoside-diphosphate kinase: ndk.
  dGTP => dGMP. dGTP + H2O <=> dGMP + Diphosphate (R01855, EC 3.6.1.-). Catalysed by XTP/dITP diphosphohydrolase: rdgB (GI364_13695).
  dGMP <=> Deoxyguanosine. dGMP + H2O <=> Deoxyguanosine + Orthophosphate (R01968, EC 3.1.3.5). Catalysed by 5'-nucleotidase: GI364_15100; 5'/3'-nucleotidase: surE.
  dGMP <=> dGDP. ATP + dGMP <=> ADP + dGDP (R02090, EC 2.7.4.8). Catalysed by guanylate kinase: gmk.
  N6-Succino-2-amino-2'-deoxyadenylate => dZMP. N6-Succino-2-amino-2'-deoxyadenylate <=> dZMP + Fumarate (R12851, EC 4.3.2.2). Catalysed by adenylosuccinate lyase: purB.
  dZMP => dZDP. dZMP + ATP <=> dZDP + ADP (R12852, EC 2.7.4.8). Catalysed by guanylate kinase: gmk.
  dZDP => dZTP. dZDP + ATP <=> dZTP + ADP (R12853, EC 2.7.4.6). Catalysed by nucleoside-diphosphate kinase: ndk.
  GTP => Guanosine 3'-diphosphate 5'-triphosphate. ATP + GTP <=> AMP + Guanosine 3'-diphosphate 5'-triphosphate (R00429, EC 2.7.6.5). Catalysed by GTP diphosphokinase / guanosine-3',5'-bis(diphosphate) 3'-diphosphatase: GI364_16035.
  Guanosine 3',5'-bis(diphosphate) <=> GDP. Guanosine 3',5'-bis(diphosphate) + H2O <=> GDP + Diphosphate (R00336, EC 3.1.7.2). Catalysed by GTP diphosphokinase / guanosine-3',5'-bis(diphosphate) 3'-diphosphatase: GI364_16035.
  IDP <=> ITP. ATP + IDP <=> ADP + ITP (R00722, EC 2.7.4.6). Catalysed by nucleoside-diphosphate kinase: ndk.
  ITP => IMP. ITP + H2O <=> IMP + Diphosphate (R00720, EC 3.6.1.66). Catalysed by XTP/dITP diphosphohydrolase: rdgB.
  XTP => Xanthosine 5'-phosphate. XTP + H2O <=> Xanthosine 5'-phosphate + Diphosphate (R02720, EC 3.6.1.66). Catalysed by XTP/dITP diphosphohydrolase: rdgB.
  dIDP <=> dITP. ATP + dIDP <=> ADP + dITP (R03530, EC 2.7.4.6). Catalysed by nucleoside-diphosphate kinase: ndk.
  dITP => 2'-Deoxyinosine 5'-phosphate. dITP + H2O <=> 2'-Deoxyinosine 5'-phosphate + Diphosphate (R03531, EC 3.6.1.66). Catalysed by XTP/dITP diphosphohydrolase: rdgB.
  3'-AMP => Adenosine. 3'-AMP + H2O <=> Adenosine + Orthophosphate (R01562, EC 3.1.3.6). Catalysed by 5'/3'-nucleotidase: surE.
  Guanosine 3'-phosphate => Guanosine. Guanosine 3'-phosphate + H2O <=> Guanosine + Orthophosphate (R02148, EC 3.1.3.6). Catalysed by 5'/3'-nucleotidase: surE.
  Sulfate => Adenylyl sulfate. ATP + Sulfate <=> Diphosphate + Adenylyl sulfate (R00529, EC 2.7.7.4). Catalysed by sulfate adenylyltransferase: sat (GI364_01410), sat (GI364_14165).
  Adenylyl sulfate => 3'-Phosphoadenylyl sulfate. ATP + Adenylyl sulfate <=> ADP + 3'-Phosphoadenylyl sulfate (R00509, EC 2.7.1.25). Catalysed by adenylylsulfate kinase: cysC (GI364_01400).

Modules complete in this genome
  De novo purine biosynthesis, PRPP + glutamine => IMP (M00048)
  Adenine ribonucleotide biosynthesis, IMP => ADP,ATP (M00049)
  Guanine ribonucleotide biosynthesis, IMP => GDP,GTP (M00050)
